Lipopolysaccharide Biosynthesis / Recycling in Desulfovibrio aminophilus DSM 12254
Subsystem of EMBL GEMs Desulfovibrio aminophilus DSM 12254, a genome-scale metabolic model of Desulfovibrio aminophilus DSM 12254. It holds 36 reactions and 25 genes.
The model file names no subsystems; reactions are grouped by the subsystem or pathway that their identifiers have in BiGG, VMH, KEGG or MetaCyc, so a group may be only a fragment of its pathway.

- D-Arabinose 5-phosphate + H2O + Phosphoenolpyruvate => 3-Deoxy-D-manno-octulosonate 8-phosphate + Phosphate in the cytosol. 3-deoxy -D-manno-octulosonic -acid 8-phosphate synthase (EC 2.5.1.55), encoded by WP_027175091.1.
- H2O + 3-Deoxy-D-manno-octulosonate 8-phosphate => 3-Deoxy-D-manno-2-octulosonate + Phosphate in the cytosol. 3-deoxy-manno-octulosonate-8-phosphatase (EC 3.1.3.45), encoded by WP_027175090.1.
- CTP + 3-Deoxy-D-manno-2-octulosonate => CMP-3-deoxy-D-manno-octulosonate + Diphosphate in the cytosol. 3-deoxy-manno-octulosonate cytidylyltransferase (EC 2.7.7.38), encoded by WP_027175307.1.
- CMP-3-deoxy-D-manno-octulosonate + 2,3,2'3'-Tetrakis(beta-hydroxymyristoyl)-D-glucosaminyl-1,6-beta-D-glucosamine 1,4'-bisphosphate => CMP + H+ + KDO-lipid IV(A) in the cytosol. 3-deoxy-D-manno-octulosonic acid transferase (EC 2.4.99.12), encoded by WP_027175306.1.
- CMP-3-deoxy-D-manno-octulosonate + KDO-lipid IV(A) => CMP + H+ + KDO(2)-lipid IV(A) in the cytosol. 3-deoxy-D-manno-octulosonic acid transferase (EC 2.4.99.13), encoded by WP_027175306.1.
- Dodecanoyl-ACP (n-C12:0ACP) + KDO(2)-lipid IV(A) => Acyl carrier protein + KDO(2)-lipid IV(A) with laurate in the cytosol. Endotoxin Synthesis (lauroyl transferase) (EC 2.3.1.241), no gene assigned.
- (R)-3-Hydroxytetradecanoyl-[acyl-carrier protein] + UDP-N-acetyl-D-glucosamine <=> Acyl carrier protein + UDP-3-O-(3-hydroxytetradecanoyl)-N-acetylglucosamine in the cytosol. UDP-N-acetylglucosamine acyltransferase (EC 2.3.1.129), encoded by WP_027174657.1 or (WP_027174657.1 and WP_027175617.1).
- H2O + UDP-3-O-(3-hydroxytetradecanoyl)-N-acetylglucosamine => Acetate + UDP-3-O-(3-hydroxytetradecanoyl)-D-glucosamine in the cytosol. UDP-3-O-acetylglucosamine deacetylase (EC 3.5.1.108), encoded by WP_027174583.1.
- (R)-3-Hydroxytetradecanoyl-[acyl-carrier protein] + UDP-3-O-(3-hydroxytetradecanoyl)-D-glucosamine => Acyl carrier protein + H+ + UDP-2,3-bis(3-hydroxytetradecanoyl)glucosamine in the cytosol. UDP-3-O-(3-hydroxymyristoyl)glucosamine acyltransferase (EC 2.3.1.191), encoded by WP_027174655.1.
- 2,3-Bis(3-hydroxytetradecanoyl)-beta-D-glucosaminyl 1-phosphate + UDP-2,3-bis(3-hydroxytetradecanoyl)glucosamine => H+ + Lipid A Disaccharide + UDP in the cytosol. Lipid A disaccaride synthase (EC 2.4.1.182), encoded by WP_027175225.1.
- ATP + Lipid A Disaccharide => ADP + H+ + 2,3,2'3'-Tetrakis(beta-hydroxymyristoyl)-D-glucosaminyl-1,6-beta-D-glucosamine 1,4'-bisphosphate in the cytosol. Tetraacyldisaccharide 4'kinase (EC 2.7.1.130), encoded by WP_051202499.1.
- H2O + UDP-2,3-bis(3-hydroxytetradecanoyl)glucosamine => 2 H+ + 2,3-Bis(3-hydroxytetradecanoyl)-beta-D-glucosaminyl 1-phosphate + UMP in the cytosol. UDP-sugar hydrolase (EC 3.6.1.54), no gene assigned.
- KDO(2)-lipid IV(A) with laurate + Myristoyl-ACP (n-C14:0ACP) => Acyl carrier protein + KDO(2)-lipid (A) in the cytosol. Endotoxin Synthesis (myristoyl transferase) (EC 2.3.1.243), no gene assigned.
- ADP-L-glycero-D-manno-heptose + KDO(2)-lipid (A) => ADP + H+ + Heptosyl-kdo2-lipidA in the cytosol. Heptosyltransferase I (LPS core synthesis) (EC 2.4), encoded by WP_027175024.1.
- ADP-L-glycero-D-manno-heptose + Heptosyl-kdo2-lipidA => ADP + H+ + Heptosyl-heptosyl-kdo2-lipidA in the cytosol. Heptosyltransferase II (LPS core synthesis) (EC 2), encoded by WP_027176828.1.
- Heptosyl-heptosyl-kdo2-lipidA + UDPglucose => H+ + UDP + Glucosyl-heptosyl-heptosyl-kdo2-lipidA in the cytosol. Glucosyltransferase (LPS core synthesis) (glucosyl-(1->4Hep1)-heptosyl-(1->3)-heptosyl-(1->5)-kdo2-lipidA), encoded by WP_027175254.1.
- ADP-L-glycero-D-manno-heptose + Glucosyl-heptosyl-heptosyl-kdo2-lipidA => ADP + H+ + Heptosyl-glucosyl-heptosyl-heptosyl-kdo2-lipidA in the cytosol. Heptosyltransferase (LPS core synthesis) (heptosyl-(1->3Hep2)-glucosyl-(1->4Hep1)-heptosyl-(1->3)-heptosyl-(1->5)-kdo2-lipidA), no gene assigned.
- ATP [cytosol] + H2O [cytosol] + Heptosyl-glucosyl-heptosyl-heptosyl-kdo2-lipidA [cytosol] => ADP [cytosol] + H+ [cytosol] + Phosphate [cytosol] + Heptosyl-glucosyl-heptosyl-heptosyl-kdo2-lipidA [periplasm]. Geobacter metallireucens modelified lipid A transport via ABC system (periplasm), encoded by WP_084630578.1.
- Undecaprenyl phosphate-4-amino-4-deoxy-L-arabinose + Heptosyl-glucosyl-heptosyl-heptosyl-kdo2-lipidA => Undecaprenyl phosphate + 4-Amino-4-deoxy-L-arabinose modified core oligosaccharide lipid A (G. metallireducens, variant 1) in the periplasm. 4-amino-4-deoxy-L-arabinotransferase (LPS lipid A modification, periplasmic face of membrane)), no gene assigned.
- ATP [cytosol] + H2O [cytosol] + 4-Amino-4-deoxy-L-arabinose modified core oligosaccharide lipid A (G. metallireducens, variant 1) [periplasm] => ADP [cytosol] + H+ [cytosol] + Phosphate [cytosol] + 4-Amino-4-deoxy-L-arabinose modified core oligosaccharide lipid A (G. metallireducens, variant 1) [extracellular space]. G. metallireducens core lipid A transport via ABC system (periplasm to extracellular), no gene assigned.
- Undecaprenyl phosphate [periplasm] => Undecaprenyl phosphate [cytosol]. Undecaprenyl phosphate transport (cytoplasm to periplasm), no gene assigned.
- Undecaprenyl phosphate + Uridine 5''-diphospho-{beta}-4-deoxy-4-formamido-L-arabinose => Undecaprenyl phosphate-4-amino-4-formyl-L-arabinose + UDP in the cytosol. Undecaprenyl phosphate-L-Ara4FN transferase, encoded by WP_027176396.1 or WP_051203049.1.
- H2O + Undecaprenyl phosphate-4-amino-4-formyl-L-arabinose => Formate + Undecaprenyl phosphate-4-amino-4-deoxy-L-arabinose in the cytosol. Undecaprenyl phosphate-L-Ara4FN formylase, no gene assigned.
- Undecaprenyl phosphate-4-amino-4-deoxy-L-arabinose [cytosol] => Undecaprenyl phosphate-4-amino-4-deoxy-L-arabinose [periplasm]. Transport (cytoplasm to periplasm), no gene assigned.
- ATP [cytosol] + H2O [cytosol] + KDO(2)-lipid (A) [cytosol] => ADP [cytosol] + H+ [cytosol] + Phosphate [cytosol] + KDO(2)-lipid (A) [periplasm]. Lipid A transport via ABC system (periplasm), encoded by WP_084630578.1.
- KDO(2)-lipid (A) [periplasm] => KDO(2)-lipid (A) [extracellular space]. Lipid A transport via vector (periplasm to extracellular), no gene assigned.
- KDO(2)-lipid (A) + Phosphatidylethanolamine (dioctadec-11-enoyl, n-C18:1) => 1,2-Diacyl-sn-glycerol (dioctadec-11-enoyl, n-C18:1) + Phosphoethanolamine KDO(2)-lipid (A) in the periplasm. Phosphoethanolamine transferase (c-C16:1), no gene assigned.
- Phosphoethanolamine KDO(2)-lipid (A) [periplasm] => Phosphoethanolamine KDO(2)-lipid (A) [extracellular space]. Phosphoethanolamine lipid A transport via vector (periplasm to extracellular), no gene assigned.
- Sedoheptulose 7-phosphate => D-Glycero-D-manno-heptose 7-phosphate in the cytosol. Sedoheptulose 7-phosphate isomerase (EC 5.3.1.28), encoded by WP_027175177.1 or WP_027176912.1.
- ATP + D-Glycero-D-manno-heptose 7-phosphate => ADP + D-Glycero-D-manno-heptose 1,7-bisphosphate + H+ in the cytosol. D-glycero-D-manno-heptose 7-phosphate kinase, encoded by WP_027177013.1.
- D-Glycero-D-manno-heptose 1,7-bisphosphate + H2O => D-Glycero-D-manno-heptose 1-phosphate + Phosphate in the cytosol. D-glycero-D-manno-heptose 1,7-bisphosphate phosphatase, encoded by WP_027176391.1.
- ATP + D-Glycero-D-manno-heptose 1-phosphate + H+ => ADP-D-glycero-D-manno-heptose + Diphosphate in the cytosol. D-glycero-D-manno-hepose 1-phosphate adenyltransferase (EC 2.7.7.70), encoded by WP_027177013.1.
- ADP-D-glycero-D-manno-heptose => ADP-L-glycero-D-manno-heptose in the cytosol. ADP-D-glycero-D-manno-heptose epimerase (EC 5.1.3.20), encoded by WP_027175664.1.
- NAD+ + UDP-D-glucuronate => CO2 + NADH + UDP-4-keto-pyranose in the cytosol. UDP-glucuronate C-4'' decarboxylase (EC 1.1.1.305), encoded by WP_027176693.1.
- L-Glutamate + UDP-4-keto-pyranose <=> 2-Oxoglutarate + Uridine 5''-diphospho-{beta}-4-deoxy-4-amino-L-arabinose in the cytosol. UDP-4''-ketopentose:UDP-4-amino-4-deoxy-L-arabinose aminotransferase (EC 2.6.1.87), encoded by WP_027176289.1 or WP_027176291.1 or WP_034609511.1.
- 10-Formyltetrahydrofolate + Uridine 5''-diphospho-{beta}-4-deoxy-4-amino-L-arabinose => H+ + 5,6,7,8-Tetrahydrofolate + Uridine 5''-diphospho-{beta}-4-deoxy-4-formamido-L-arabinose in the cytosol. UDP-L-Ara4N formyltransferase (EC 2.1.2.13), encoded by WP_027176693.1.